# Cell cycle organisation > mitosis and meiosis > meiotic recombination > DNA strand exchange > HOP2-MND1 presynaptic filament stabilization complex

Organism: Selaginella moellendorffii
Source: MapMan bin assignment (PLAZA 5.0)

Cell cycle organisation > mitosis and meiosis > meiotic recombination > DNA strand exchange > HOP2-MND1 presynaptic filament stabilization complex > component MND1 (1):
SMO133G0018

Cell cycle organisation > mitosis and meiosis > meiotic recombination > DNA strand exchange > HOP2-MND1 presynaptic filament stabilization complex > component HOP2 (1):
SMO203G0092

Identifier: 13.3.5.4.5
Parent bin: Cell cycle organisation > mitosis and meiosis > meiotic recombination > DNA strand exchange
Child terms with annotated genes: Cell cycle organisation > mitosis and meiosis > meiotic recombination > DNA strand exchange > HOP2-MND1 presynaptic filament stabilization complex > component MND1 (1); Cell cycle organisation > mitosis and meiosis > meiotic recombination > DNA strand exchange > HOP2-MND1 presynaptic filament stabilization complex > component HOP2 (1)
